Organism: Kribbella rubisoli. Proteins placed by automatic annotation (unreviewed entries).

Sub-pathway: AMP from IMP
Step 1 of 2: adenylosuccinate synthase (EC 6.3.4.4). Genes: purA (EV645_2380, A0A4Q7XBA9)
  IMP + L-aspartate + GTP = N(6)-(1,2-dicarboxyethyl)-AMP + GDP + phosphate + 2 H(+) [RHEA:15753]
Step 2 of 2: adenylosuccinate lyase (EC 4.3.2.2). Genes: EV645_2356 (A0A4Q7XBZ3)
  N(6)-(1,2-dicarboxyethyl)-AMP = fumarate + AMP [RHEA:16853]
  (2S)-2-[5-amino-1-(5-phospho-beta-D-ribosyl)imidazole-4-carboxamido]succinate = 5-amino-1-(5-phospho-beta-D-ribosyl)imidazole-4-carboxamide + fumarate [RHEA:23920]

Pathway: AMP biosynthesis via de novo pathway (purine metabolism) in Kribbella rubisoli.
